L-threonine biosynthesis in Actinosynnema pretiosum

Class: Amino-acid biosynthesis. Proteins placed by automatic annotation (unreviewed entries).

Sub-pathway: L-threonine from L-aspartate
Step 1 of 5: aspartate kinase (EC 2.7.2.4). Genes: CNX65_01015 (A0A290YZ84)
  L-aspartate + ATP = 4-phospho-L-aspartate + ADP [RHEA:23776]
Step 2 of 5: aspartate-semialdehyde dehydrogenase (EC 1.2.1.11). Genes: asd (CNX65_01020, A0A290YZ64)
  L-aspartate 4-semialdehyde + phosphate + NADP(+) = 4-phospho-L-aspartate + NADPH + H(+) [RHEA:24284]
Step 3 of 5: homoserine dehydrogenase (EC 1.1.1.3). Genes: CNX65_30305 (A0A290ZDK2)
  L-homoserine + NAD(+) = L-aspartate 4-semialdehyde + NADH + H(+) [RHEA:15757]
  L-homoserine + NADP(+) = L-aspartate 4-semialdehyde + NADPH + H(+) [RHEA:15761]
Step 4 of 5: homoserine kinase (EC 2.7.1.39). Genes: thrB (CNX65_30295, A0A290ZDE9)
  L-homoserine + ATP = O-phospho-L-homoserine + ADP + H(+) [RHEA:13985]
Step 5 of 5: threonine synthase (EC 4.2.3.1). Genes: CNX65_30300 (A0A290ZDK3)
  O-phospho-L-homoserine + H2O = L-threonine + phosphate [RHEA:10840]
